# Nonribosomal peptide structures - Limnobaculum zhutongyuii
KEGG pathway prag01054
Organism: Limnobaculum zhutongyuii (Prokaryotes > Bacteria > Enterobacteria > Limnobaculum)
Projected from a reference pathway through KEGG orthologs, so not all of it need apply to this organism.
Class: Metabolism > Metabolism of terpenoids and polyketides

[Genes]
- EKN56_05595: amino acid racemase [K01779; EC 5.1.1.13]
